Pathway: beta-Lactam resistance - Vibrio atlanticus
KEGG pathway vsp01501
Organism: Vibrio atlanticus (Prokaryotes > Bacteria > other Gammaproteobacteria > Vibrio)
Derived from the reference map by orthology, which does not show that the pathway is active here.
Class: Human Diseases > Drug resistance: antimicrobial

The beta-lactam antibiotics are the most widely used group of antibiotics, which exert their effect by interfering with the structural crosslinking of peptidoglycans in bacterial cell walls. Over the past decades, a rapid increase in the number of beta-lactam-resistant clinical isolates is observed. Bacterial resistance to beta-lactam antibiotics can be achieved by any of the following strategies: producing inactivating enzymes called beta-lactamases, altering the beta-lactam targets of penicillin-binding proteins (PBPs), reducing transport of beta-lactams into the periplasmic space via changes in porins, and using the mechanisms for exclusion of beta-lactams by way of efflux pumps. Resistance may result from intrinsic properties of organisms, through gene mutations, and through plasmid- and transposon-specified genes.

Interactions and regulation (reference wiring, genes placed by orthology)
  ompU activates beta-Lactam antibiotics.
  beta-Lactam antibiotics inhibits VS_2878 [mrcA], VS_0713 [mrdA]/VS_II0763 [mrdA], VS_0444 [ftsI] and the complex of VS_0063 [acrB]/VS_2171 [acrB]/VS_II1143 [acrB] + VS_0064 [acrA] group (VS_0064 [acrA], VS_2172 [acrA], VS_II0919 [acrA], VS_II1144 [acrA]) + VS_0418 [tolC] group (VS_0418 [tolC], VS_1300 [tolC], VS_II0860 [tolC], VS_II0920 [tolC], VS_II0593 [oprM]).
  beta-Lactam antibiotics indirectly activates VS_0688 [ampG] and VS_0990 [oppA] group (VS_0990 [oppA], VS_II1324 [oppA], VS_0991 [oppB], VS_0992 [oppC], VS_0993 [oppD], VS_II1377 [oppF], VS_0994 [oppF]).
  VS_0990 [oppA] group indirectly activates VS_0546 [nagZ].
  VS_0688 [ampG] indirectly activates VS_0546 [nagZ].
  VS_0065 [acrR] represses expression of VS_0064 [acrA] group, VS_0063 [acrB]/VS_2171 [acrB]/VS_II1143 [acrB] and VS_II0593 [oprM].

Genes
  ompU (VS_2494): Outer membrane protein, OmpU [K08720]
  VS_0688: putative AmpG protein [K08218]
  VS_0546: Beta-hexosaminidase (N-acetyl-beta-glucosaminidase) [K01207; EC 3.2.1.52]
  VS_0990: Periplasmic oligopeptide-binding protein [K15580]
  VS_II1324: ABC transporter: substrate-binding protein precursor [K15580]
  VS_0991: Oligopeptide transport system permease protein oppB [K15581]
  VS_0992: Oligopeptide transport system permease protein oppC [K15582]
  VS_0993: Oligopeptide transport ATP-binding protein oppD [K15583]
  VS_II1377: ABC transporter: ATP-binding protein [K10823, K15583]
  VS_0994: Oligopeptide transport ATP-binding protein oppF [K10823]
  VS_0065: Transcriptional regulator [K18136]
  VS_0064: Membrane protein [K03585]
  VS_2172: AcrA, Membrane-fusion protein [K03585]
  VS_II0919: putative multidrug efflux membrane fusion protein [K03585]
  VS_II1144: putative membrane fusion protein [K03585]
  VS_0063: Integral membrane proteins (AcrB/AcrD/AcrF family) [K18138]
  VS_2171: ACR_tran, AcrB/AcrD/AcrF membrane proteins family [K18138]
  VS_II1143: putative multidrug efflux pump [K18138]
  VS_II0593: putative outer membrane transport protein [K18139]
  VS_0418: outer membrane protein TolC [K12340]
  VS_1300: Conserved hypothetical protein [K12340]
  VS_II0860: ABC transporter: Outer membrane protein (OMP) [K12340]
  VS_II0920: Outer membrane protein [K12340]
  VS_2878: Penicillin-binding protein 1A [K05366; EC 2.4.99.28, 3.4.16.4]
  VS_0713: Penicillin-binding protein 2 [K05515; EC 3.4.16.4]
  VS_II0763: Cell division protein FtsI/penicillin-binding protein 2 [K05515; EC 3.4.16.4]
  VS_0444: Peptidoglycan synthetase ftsI precursor [K03587; EC 3.4.16.4]
